Tryptophan metabolism - Chlorobium chlorochromatii
KEGG pathway cch00380
Organism: Chlorobium chlorochromatii (Prokaryotes > Bacteria > Chlorobiota > Chlorobium)
Projected from a reference pathway through KEGG orthologs, so not all of it need apply to this organism.
Class: Metabolism > Amino acid metabolism

Reactions:
- 3-Hydroxyanthranilate => Cinnavalininate. 2 3-Hydroxyanthranilate + 4 Oxygen <=> Cinnavalininate + 2 Superoxide + 2 Hydrogen peroxide + 2 H+ (R02670, EC 1.11.1.21). Catalysed by catalase-peroxidase: Cag_0386.
- Indole-3-acetaldehyde => Indole-3-acetate. Indole-3-acetaldehyde + NAD+ + H2O <=> Indole-3-acetate + NADH + H+ (R02678, EC 1.2.1.3). Catalysed by aldehyde dehydrogenase (NAD+): Cag_1754.
- 2-Oxoadipate => Glutaryl-CoA. 2-Oxoadipate + CoA + NAD+ <=> Glutaryl-CoA + CO2 + NADH + H+ (R01933, EC 1.2.1.-). Catalysed by dihydrolipoyl dehydrogenase: Cag_1276.
- 5-Hydroxyindoleacetaldehyde => 5-Hydroxyindoleacetate. 5-Hydroxyindoleacetaldehyde + NAD+ + H2O <=> 5-Hydroxyindoleacetate + H+ + NADH (R04903, EC 1.2.1.3). Catalysed by aldehyde dehydrogenase (NAD+): Cag_1754.
